One subsystem of ccrgem Chondrus 1.3, a genome-scale metabolic model of Chondrus crispus: 3 reactions and 14 genes.

- oxygen + glycine → H+ + hydrogen peroxide + 2-iminoacetate in the cytosol. glycine oxidase, encoded by CHC_T00001330001_1.
- an [L-cysteine desulfurase]-L-cysteine + L-cysteine → an [L-cysteine desulfurase] L-cysteine persulfide + L-alanine in the cytosol. cysteine desulfurase IscS, mitochondrial precursor, encoded by (CHC_T00009510001_1) or (CHC_T00008053001_1) or (CHC_T00000657001_1) or (CHC_T00009510001).
- D-glyceraldehyde 3-phosphate + H+ + pyruvate → CO2 + 1-deoxy-D-xylulose 5-phosphate in the cytosol. 1-deoxyxylulose-5-phosphate synthase, encoded by (CHC_T00008758001_1) or (CHC_T00003376001_1) or (CHC_T00001730001_1) or (CHC_T00001454001_1) or (CHC_T00000866001_1) or (CHC_T00000865001_1) or (CHC_T00003402001_1) or (CHC_T00009061001_1) or (CHC_T00008758001).

Genes: CHC_T00001330001_1, CHC_T00009510001_1, CHC_T00008053001_1, CHC_T00000657001_1, CHC_T00009510001, CHC_T00008758001_1, CHC_T00003376001_1, CHC_T00001730001_1, CHC_T00001454001_1, CHC_T00000866001_1, CHC_T00000865001_1, CHC_T00003402001_1, CHC_T00009061001_1, CHC_T00008758001

Subsystem: thiazole component of thiamine diphosphate biosynthesis II